NAD(+) biosynthesis in Heterotrigona itama

Class: Cofactor biosynthesis. Proteins placed by automatic annotation (unreviewed entries).

Sub-pathway: NAD(+) from deamido-NAD(+) (L-Gln route)
Step 1 of 1: NAD(+) synthase (glutamine-hydrolyzing) (EC 6.3.5.1). Genes: MHI_LOCUS909013 (A0A6V7HIE2)
  deamido-NAD(+) + L-glutamine + ATP + H2O = L-glutamate + AMP + diphosphate + NAD(+) + H(+) [RHEA:24384]

Sub-pathway: nicotinate D-ribonucleotide from nicotinate
Step 1 of 1: nicotinate phosphoribosyltransferase (EC 6.3.4.21). Genes: MHI_LOCUS480824 (A0A6V7H603)
  5-phospho-alpha-D-ribose 1-diphosphate + nicotinate + ATP + H2O = nicotinate beta-D-ribonucleotide + ADP + phosphate + diphosphate [RHEA:36163]
